UBR5: predicted functional interactions
Reactome functional interaction network. Organism: Homo sapiens.

- UBR5 has a predicted functional interaction (classifier score) with AGO2 (0.93), CDC5L (0.92), CDK9 (0.88), DDB1 (0.88), FANCD2 (0.91), HDAC1 (0.88), KDM1A (0.89), MDC1 (0.88), MSH2 (0.89), MSH6 (0.89), NCOA2 (0.91), NONO (0.88), PRKDC (0.94), RPA1 (0.88), RPA2 (0.88), RPS27A (0.88), RUVBL2 (0.88), SMC1A (0.88), TP53BP1 (0.91), TRIM28 (0.88), TRRAP (0.93), UBA52 (0.88), UBB (0.91), VIM (0.88), WIPF1 (0.90).